Organism: Ostreococcus lucimarinus. PlantSEED functional roles with their genes and reactions; genes were assigned by protein similarity to curated Arabidopsis enzymes.

UDP-arabinose 4-epimerase (EC 5.1.3.5)
  genes: 4642
  UDP-L-arabinose <=> UDP-xylose
UDP-sugar pyrophosphorylase (EC 2.7.7.64)
  genes: 51241, 52106, 26644
  UTP + H+ + beta-L-Arabinose 1-phosphate <=> PPi + UDP-L-ARABINOSE
  PPi + UDPgalacturonate <=> UTP + H+ + D-Galacturonate 1-phosphate
  UTP + H+ + 1-Phospho-alpha-D-glucuronate <=> PPi + UDPglucuronate

PlantSEED subsystem: UDP-L-arabinose biosynthesis.
Class: Carbohydrates
MetaCyc pathways covered: UDP-β-L-arabinose biosynthesis I (from UDP-α-D-xylose); UDP-β-L-arabinose biosynthesis II (from β-L-arabinose)